Cellular processes

Organism: Arabidopsis thaliana
Source: Plant Reactome R-ATH-2894886; GO: cellular process (GO:0009987)

Inferred computationally, by protein orthology, from the curated rice pathway; names of forms and residue numbers follow that pathway's proteins.

Child pathways:
- Cell cycle

Participating genes (sub-pathways included) (67): AT1G07270, AT1G49250, AT3G52630, AT3G55490, AT4G18590, AT5G26680, AT5G63960, ATE2F2, CAK4, CDC2, CDC45, CDC6, CDKD1;1, CDKD1;3, CYCD1;1, CYCD2;1, CYCD3;1, CYCD3;2, CYCD3;3, CYCD4;1, CYCD4;2, CYCH;1, DPA, DPB, DPB2, E2F1, E2F3, EMB1968, EMB2775, EMB2813, ICK3, ICK6, ICU2, LIG1, MCM10, MCM2, MCM3, MCM4, MCM5, MCM6, MEI1, ORC1A, ORC1B, ORC2, ORC3, ORC4, ORC5, ORC6, PCNA1, PCNA2, POLA2, POLD2, POLD3, PRL, PSF1, PSF2, RBR1, RFC1, RFC2, RFC5, RPA2, RPA32B, RPA70B, RPA70D, SLD5, TTN10, emb2411